Pathway: Ribosome - Thermosipho sp. 1070
KEGG pathway ther03010
Organism: Thermosipho sp. 1070 (Prokaryotes > Bacteria > Thermotogota > Thermosipho)
Derived from the reference map by orthology, which does not show that the pathway is active here.
Class: Genetic Information Processing > Translation

Genes
  Y592_05505: 30S ribosomal protein S2 [K02967]
  Y592_05625: 30S ribosomal protein S3 [K02982]
  Y592_05730: 30S ribosomal protein S4 [K02986]
  Y592_05680: 30S ribosomal protein S5 [K02988]
  Y592_03800: 30S ribosomal protein S6 [K02990]
  Y592_05575: 30S ribosomal protein S7 [K02992]
  Y592_05665: 30S ribosomal protein S8 [K02994]
  Y592_05960: 30S ribosomal protein S9 [K02996]
  Y592_05590: 30S ribosomal protein S10 [K02946]
  Y592_05725: 30S ribosomal protein S11 [K02948]
  Y592_05570: 30S ribosomal protein S12 [K02950]
  Y592_05720: 30S ribosomal protein S13 [K02952]
  rpsN (Y592_05660): 30S ribosomal protein S14 [K02954]
  Y592_01475: 30S ribosomal protein S15 [K02956]
  rpsP (Y592_00455): 30S ribosomal protein S16 [K02959]
  Y592_05640: 30S ribosomal protein S17 [K02961]
  Y592_03810: 30S ribosomal protein S18 [K02963]
  Y592_05615: 30S ribosomal protein S19 [K02965]
  Y592_00220: 30S ribosomal protein S20 [K02968]
  Y592_03850: 50S ribosomal protein L1 [K02863]
  rplB (Y592_05610): 50S ribosomal protein L2 [K02886]
  Y592_05595: 50S ribosomal protein L3 [K02906]
  Y592_05600: 50S ribosomal protein L4 [K02926]
  Y592_05655: 50S ribosomal protein L5 [K02931]
  Y592_05670: 50S ribosomal protein L6 [K02933]
  rplL (Y592_06110): 50S ribosomal protein L7/L12 [K02935]
  Y592_08005: 50S ribosomal protein L9 [K02939]
  Y592_06115: 50S ribosomal protein L10 [K02864]
  Y592_03845: 50S ribosomal protein L11 [K02867]
  Y592_05965: 50S ribosomal protein L13 [K02871]
  Y592_05645: 50S ribosomal protein L14 [K02874]
  Y592_05690: 50S ribosomal protein L15 [K02876]
  Y592_05630: 50S ribosomal protein L16 [K02878]
  Y592_05740: 50S ribosomal protein L17 [K02879]
  Y592_05675: 50S ribosomal protein L18 [K02881]
  rplS (Y592_00430): 50S ribosomal protein L19 [K02884]
  Y592_05510: 50S ribosomal protein L20 [K02887]
  Y592_05985: 50S ribosomal protein L21 [K02888]
  Y592_05620: 50S ribosomal protein L22 [K02890]
  Y592_05605: 50S ribosomal protein L23 [K02892]
  Y592_05650: 50S ribosomal protein L24 [K02895]
  Y592_01970: 50S ribosomal protein L25 [K02897]
  Y592_05975: 50S ribosomal protein L27 [K02899]
  Y592_05940: 50S ribosomal protein L28 [K02902]
  Y592_05635: 50S ribosomal protein L29 [K02904]
  Y592_05685: 50S ribosomal protein L30 [K02907]
  rpmE (Y592_06715): 50S ribosomal protein L31 [K02909]
  Y592_03135: 50S ribosomal protein L32 [K02911]
  rpmG (Y592_03825): 50S ribosomal protein L33 [K02913]
  rpmH (Y592_08945): 50S ribosomal protein L34 [K02914]
  Y592_05515: 50S ribosomal protein L35 [K02916]
  Y592_05715: 50S ribosomal protein L36 [K02919]
  Y592_03615: 16S ribosomal RNA [K01977]
  Y592_02490: 16S ribosomal RNA [K01977]
  Y592_02855: 16S ribosomal RNA [K01977]
  Y592_03520: 16S ribosomal RNA [K01977]
  Y592_02850: 23S ribosomal RNA [K01980]
  Y592_02485: 23S ribosomal RNA [K01980]
  Y592_03505: 23S ribosomal RNA [K01980]
  Y592_03610: 23S ribosomal RNA [K01980]
  Y592_02480: 5S ribosomal RNA [K01985]
  Y592_02845: 5S ribosomal RNA [K01985]
  Y592_03605: 5S ribosomal RNA [K01985]
  Y592_03500: 5S ribosomal RNA [K01985]
